L-proline biosynthesis in Methylobacterium symbioticum

Class: Amino-acid biosynthesis. Proteins placed by automatic annotation (unreviewed entries).

Sub-pathway: L-glutamate 5-semialdehyde from L-glutamate
Step 1 of 2: glutamate 5-kinase (EC 2.7.2.11). Genes: proB (MET9862_00866, A0A509E848)
  L-glutamate + ATP = L-glutamyl 5-phosphate + ADP [RHEA:14877]
Step 2 of 2: glutamate-5-semialdehyde dehydrogenase (EC 1.2.1.41). Genes: proA_1 (MET9862_00865, A0A509E7Y9)
  L-glutamate 5-semialdehyde + phosphate + NADP(+) = L-glutamyl 5-phosphate + NADPH + H(+) [RHEA:19541]

Sub-pathway: L-proline from L-glutamate 5-semialdehyde
Step 1 of 1: pyrroline-5-carboxylate reductase (EC 1.5.1.2). Genes: proC_3 (MET9862_04335, A0A509EH61)
  L-proline + NADP(+) = (S)-1-pyrroline-5-carboxylate + NADPH + 2 H(+) [RHEA:14109]
  L-proline + NAD(+) = (S)-1-pyrroline-5-carboxylate + NADH + 2 H(+) [RHEA:14105]
